Protein modification > targeting peptide maturation > endomembrane system > gamma secretase complex > component PEN2
Pisum sativum, MapMan bin assignment (PLAZA 5.0)

Identifier: 18.11.1.5.3
Parent bin: Protein modification > targeting peptide maturation > endomembrane system > gamma secretase complex

Genes assigned to this bin (1):
- Psat5g062320
